A KEGG organism pathway
Organism: Campylobacter fetus subsp. venerealis 84-112 (Prokaryotes > Bacteria > Campylobacterota > Campylobacter)
Derived from the reference map by orthology, which does not show that the pathway is active here.

## Reaction sequence 1
1) Acetyl-[acyl-carrier protein] + Malonyl-[acyl-carrier protein] => Acetoacetyl-[acp]. Acetyl-[acyl-carrier protein] + Malonyl-[acyl-carrier protein] <=> Acetoacetyl-[acp] + CO2 + Acyl-carrier protein (R04355, EC 2.3.1.179). Catalysed by 3-oxoacyl-[acyl-carrier-protein] synthase II: CSG_15010.
2) Acetoacetyl-[acp] <=> (3R)-3-Hydroxybutanoyl-[acyl-carrier protein]. (3R)-3-Hydroxybutanoyl-[acyl-carrier protein] + NADP+ <=> Acetoacetyl-[acp] + NADPH + H+ (R04533, EC 1.1.1.100). Catalysed by 3-oxoacyl-[acyl-carrier protein] reductase: CSG_14990.
3) (3R)-3-Hydroxybutanoyl-[acyl-carrier protein] <=> But-2-enoyl-[acyl-carrier protein]. (3R)-3-Hydroxybutanoyl-[acyl-carrier protein] <=> But-2-enoyl-[acyl-carrier protein] + H2O (R04428, EC 4.2.1.59). Catalysed by 3-hydroxyacyl-[acyl-carrier-protein] dehydratase: CSG_3940.
4) But-2-enoyl-[acyl-carrier protein] <=> Butyryl-[acp]. Butyryl-[acp] + NAD+ <=> But-2-enoyl-[acyl-carrier protein] + NADH + H+ (R04429, EC 1.3.1.9). Catalysed by enoyl-[acyl-carrier protein] reductase I: CSG_15660. Alternatively: Butyryl-[acp] + NADP+ <=> But-2-enoyl-[acyl-carrier protein] + NADPH + H+ (R04430, EC 1.3.1.10). Catalysed by enoyl-[acyl-carrier protein] reductase I: CSG_15660.
5) Butyryl-[acp] + Malonyl-[acyl-carrier protein] => 3-Oxohexanoyl-[acp]. Butyryl-[acp] + Malonyl-[acyl-carrier protein] <=> 3-Oxohexanoyl-[acp] + CO2 + Acyl-carrier protein (R04952, EC 2.3.1.179). Catalysed by 3-oxoacyl-[acyl-carrier-protein] synthase II: CSG_15010.
6) 3-Oxohexanoyl-[acp] <=> (3R)-3-Hydroxyhexanoyl-[acyl-carrier protein]. (3R)-3-Hydroxyhexanoyl-[acyl-carrier protein] + NADP+ <=> 3-Oxohexanoyl-[acp] + NADPH + H+ (R04953, EC 1.1.1.100). Catalysed by 3-oxoacyl-[acyl-carrier protein] reductase: CSG_14990.
7) (3R)-3-Hydroxyhexanoyl-[acyl-carrier protein] <=> trans-Hex-2-enoyl-[acp]. (3R)-3-Hydroxyhexanoyl-[acyl-carrier protein] <=> trans-Hex-2-enoyl-[acp] + H2O (R04954, EC 4.2.1.59). Catalysed by 3-hydroxyacyl-[acyl-carrier-protein] dehydratase: CSG_3940.
8) trans-Hex-2-enoyl-[acp] <=> Hexanoyl-[acp]. Hexanoyl-[acp] + NAD+ <=> trans-Hex-2-enoyl-[acp] + NADH + H+ (R04955, EC 1.3.1.9). Catalysed by enoyl-[acyl-carrier protein] reductase I: CSG_15660. Alternatively: Hexanoyl-[acp] + NADP+ <=> trans-Hex-2-enoyl-[acp] + NADPH + H+ (R04956, EC 1.3.1.10). Catalysed by enoyl-[acyl-carrier protein] reductase I: CSG_15660.
9) Hexanoyl-[acp] + Malonyl-[acyl-carrier protein] => 3-Oxooctanoyl-[acp]. Hexanoyl-[acp] + Malonyl-[acyl-carrier protein] <=> 3-Oxooctanoyl-[acp] + CO2 + Acyl-carrier protein (R04957, EC 2.3.1.179). Catalysed by 3-oxoacyl-[acyl-carrier-protein] synthase II: CSG_15010.
10) 3-Oxooctanoyl-[acp] <=> (3R)-3-Hydroxyoctanoyl-[acyl-carrier protein]. (3R)-3-Hydroxyoctanoyl-[acyl-carrier protein] + NADP+ <=> 3-Oxooctanoyl-[acp] + NADPH + H+ (R04536, EC 1.1.1.100). Catalysed by 3-oxoacyl-[acyl-carrier protein] reductase: CSG_14990.
11) (3R)-3-Hydroxyoctanoyl-[acyl-carrier protein] <=> trans-Oct-2-enoyl-[acp]. (3R)-3-Hydroxyoctanoyl-[acyl-carrier protein] <=> trans-Oct-2-enoyl-[acp] + H2O (R04537, EC 4.2.1.59). Catalysed by 3-hydroxyacyl-[acyl-carrier-protein] dehydratase: CSG_3940.
12) trans-Oct-2-enoyl-[acp] <=> Octanoyl-[acp]. Octanoyl-[acp] + NAD+ <=> trans-Oct-2-enoyl-[acp] + NADH + H+ (R04958, EC 1.3.1.9). Catalysed by enoyl-[acyl-carrier protein] reductase I: CSG_15660. Alternatively: Octanoyl-[acp] + NADP+ <=> trans-Oct-2-enoyl-[acp] + NADPH + H+ (R04959, EC 1.3.1.10). Catalysed by enoyl-[acyl-carrier protein] reductase I: CSG_15660.
13) Octanoyl-[acp] + Malonyl-[acyl-carrier protein] => 3-Oxodecanoyl-[acp]. Octanoyl-[acp] + Malonyl-[acyl-carrier protein] <=> 3-Oxodecanoyl-[acp] + CO2 + Acyl-carrier protein (R04960, EC 2.3.1.179). Catalysed by 3-oxoacyl-[acyl-carrier-protein] synthase II: CSG_15010.
14) 3-Oxodecanoyl-[acp] <=> (3R)-3-Hydroxydecanoyl-[acyl-carrier protein]. (3R)-3-Hydroxydecanoyl-[acyl-carrier protein] + NADP+ <=> 3-Oxodecanoyl-[acp] + NADPH (R04534, EC 1.1.1.100). Catalysed by 3-oxoacyl-[acyl-carrier protein] reductase: CSG_14990.
15) (3R)-3-Hydroxydecanoyl-[acyl-carrier protein] <=> trans-Dec-2-enoyl-[acp]. (3R)-3-Hydroxydecanoyl-[acyl-carrier protein] <=> trans-Dec-2-enoyl-[acp] + H2O (R04535, EC 4.2.1.59). Catalysed by 3-hydroxyacyl-[acyl-carrier-protein] dehydratase: CSG_3940.
16) trans-Dec-2-enoyl-[acp] <=> Decanoyl-[acp]. Decanoyl-[acp] + NAD+ <=> trans-Dec-2-enoyl-[acp] + NADH + H+ (R04961, EC 1.3.1.9). Catalysed by enoyl-[acyl-carrier protein] reductase I: CSG_15660. Alternatively: Decanoyl-[acp] + NADP+ <=> trans-Dec-2-enoyl-[acp] + NADPH + H+ (R04962, EC 1.3.1.10). Catalysed by enoyl-[acyl-carrier protein] reductase I: CSG_15660.
17) Decanoyl-[acp] + Malonyl-[acyl-carrier protein] => 3-Oxododecanoyl-[acp]. Decanoyl-[acp] + Malonyl-[acyl-carrier protein] <=> 3-Oxododecanoyl-[acp] + CO2 + Acyl-carrier protein (R04963, EC 2.3.1.179). Catalysed by 3-oxoacyl-[acyl-carrier-protein] synthase II: CSG_15010.
18) 3-Oxododecanoyl-[acp] <=> (3R)-3-Hydroxydodecanoyl-[acyl-carrier protein]. (3R)-3-Hydroxydodecanoyl-[acyl-carrier protein] + NADP+ <=> 3-Oxododecanoyl-[acp] + NADPH + H+ (R04964, EC 1.1.1.100). Catalysed by 3-oxoacyl-[acyl-carrier protein] reductase: CSG_14990.
19) (3R)-3-Hydroxydodecanoyl-[acyl-carrier protein] <=> trans-Dodec-2-enoyl-[acp]. (3R)-3-Hydroxydodecanoyl-[acyl-carrier protein] <=> trans-Dodec-2-enoyl-[acp] + H2O (R04965, EC 4.2.1.59). Catalysed by 3-hydroxyacyl-[acyl-carrier-protein] dehydratase: CSG_3940.
20) trans-Dodec-2-enoyl-[acp] <=> Dodecanoyl-[acyl-carrier protein]. Dodecanoyl-[acyl-carrier protein] + NAD+ <=> trans-Dodec-2-enoyl-[acp] + NADH + H+ (R04724, EC 1.3.1.9). Catalysed by enoyl-[acyl-carrier protein] reductase I: CSG_15660. Alternatively: Dodecanoyl-[acyl-carrier protein] + NADP+ <=> trans-Dodec-2-enoyl-[acp] + NADPH + H+ (R04725, EC 1.3.1.10). Catalysed by enoyl-[acyl-carrier protein] reductase I: CSG_15660.
21) Dodecanoyl-[acyl-carrier protein] + Malonyl-[acyl-carrier protein] => 3-Oxotetradecanoyl-[acp]. Dodecanoyl-[acyl-carrier protein] + Malonyl-[acyl-carrier protein] <=> 3-Oxotetradecanoyl-[acp] + CO2 + Acyl-carrier protein (R04726, EC 2.3.1.179). Catalysed by 3-oxoacyl-[acyl-carrier-protein] synthase II: CSG_15010.
22) 3-Oxotetradecanoyl-[acp] <=> (3R)-3-Hydroxytetradecanoyl-[acyl-carrier protein]. (3R)-3-Hydroxytetradecanoyl-[acyl-carrier protein] + NADP+ <=> 3-Oxotetradecanoyl-[acp] + NADPH + H+ (R04566, EC 1.1.1.100). Catalysed by 3-oxoacyl-[acyl-carrier protein] reductase: CSG_14990.
23) (3R)-3-Hydroxytetradecanoyl-[acyl-carrier protein] <=> trans-Tetradec-2-enoyl-[acp]. (3R)-3-Hydroxytetradecanoyl-[acyl-carrier protein] <=> trans-Tetradec-2-enoyl-[acp] + H2O (R04568, EC 4.2.1.59). Catalysed by 3-hydroxyacyl-[acyl-carrier-protein] dehydratase: CSG_3940.
24) trans-Tetradec-2-enoyl-[acp] <=> Tetradecanoyl-[acp]. Tetradecanoyl-[acp] + NAD+ <=> trans-Tetradec-2-enoyl-[acp] + NADH + H+ (R04966, EC 1.3.1.9). Catalysed by enoyl-[acyl-carrier protein] reductase I: CSG_15660. Alternatively: Tetradecanoyl-[acp] + NADP+ <=> trans-Tetradec-2-enoyl-[acp] + NADPH + H+ (R04967, EC 1.3.1.10). Catalysed by enoyl-[acyl-carrier protein] reductase I: CSG_15660.
25) Tetradecanoyl-[acp] + Malonyl-[acyl-carrier protein] => 3-Oxohexadecanoyl-[acp]. Tetradecanoyl-[acp] + Malonyl-[acyl-carrier protein] <=> 3-Oxohexadecanoyl-[acp] + CO2 + Acyl-carrier protein (R04968, EC 2.3.1.179). Catalysed by 3-oxoacyl-[acyl-carrier-protein] synthase II: CSG_15010.
26) 3-Oxohexadecanoyl-[acp] <=> (3R)-3-Hydroxypalmitoyl-[acyl-carrier protein]. (3R)-3-Hydroxypalmitoyl-[acyl-carrier protein] + NADP+ <=> 3-Oxohexadecanoyl-[acp] + NADPH + H+ (R04543, EC 1.1.1.100). Catalysed by 3-oxoacyl-[acyl-carrier protein] reductase: CSG_14990.
27) (3R)-3-Hydroxypalmitoyl-[acyl-carrier protein] <=> trans-Hexadec-2-enoyl-[acp]. (3R)-3-Hydroxypalmitoyl-[acyl-carrier protein] <=> trans-Hexadec-2-enoyl-[acp] + H2O (R04544, EC 4.2.1.59). Catalysed by 3-hydroxyacyl-[acyl-carrier-protein] dehydratase: CSG_3940.
28) trans-Hexadec-2-enoyl-[acp] <=> Hexadecanoyl-[acp]. Hexadecanoyl-[acp] + NAD+ <=> trans-Hexadec-2-enoyl-[acp] + NADH + H+ (R04969, EC 1.3.1.9). Catalysed by enoyl-[acyl-carrier protein] reductase I: CSG_15660. Alternatively: Hexadecanoyl-[acp] + NADP+ <=> trans-Hexadec-2-enoyl-[acp] + NADPH + H+ (R04970, EC 1.3.1.10). Catalysed by enoyl-[acyl-carrier protein] reductase I: CSG_15660.

## Reaction sequence 2 (genes listed for only part of it)
1) Acetyl-CoA <=> Malonyl-CoA. ATP + Acetyl-CoA + HCO3- <=> ADP + Orthophosphate + Malonyl-CoA (R00742, EC 6.4.1.2). Catalysed by acetyl-CoA carboxylase, biotin carboxylase subunit: CSG_17010; acetyl-CoA carboxylase carboxyl transferase subunit alpha: CSG_15020; acetyl-CoA carboxylase carboxyl transferase subunit beta: CSG_3330; acetyl-CoA carboxylase biotin carboxyl carrier protein: CSG_17020.
2) Malonyl-CoA => Malonyl-[acyl-carrier protein]. Malonyl-CoA + Acyl-carrier protein <=> CoA + Malonyl-[acyl-carrier protein] (R01626, EC 2.3.1.39). Catalysed by [acyl-carrier-protein] S-malonyltransferase: CSG_16510.
3) From the substrate of step 1: Acetyl-CoA => Acetyl-[acyl-carrier protein]. Reaction R01624. No gene is listed for this step.
4) Acetyl-[acyl-carrier protein] + Malonyl-[acyl-carrier protein] => Acetoacetyl-[acp]. Reaction R04355 (CSG_15010), as in step 1 of reaction sequence 1.
- Alternative to steps 3-4: Acetyl-CoA + Malonyl-[acyl-carrier protein] => Acetoacetyl-[acp]. Acetyl-CoA + Malonyl-[acyl-carrier protein] <=> Acetoacetyl-[acp] + CoA + CO2 (R10707, EC 2.3.1.180). Catalysed by 3-oxoacyl-[acyl-carrier-protein] synthase III: CSG_3190.

## Further reactions
- Hexadecanoic acid => Palmitoyl-CoA. ATP + Hexadecanoic acid + CoA <=> AMP + Palmitoyl-CoA + Diphosphate (R01280, EC 6.2.1.3). Catalysed by long-chain-fatty-acid---CoA ligase: CSG_18030.
- Acyl-[acyl-carrier protein] + Malonyl-[acyl-carrier protein] => 3-Oxoacyl-[acyl-carrier protein]. Acyl-[acyl-carrier protein] + Malonyl-[acyl-carrier protein] <=> 3-Oxoacyl-[acyl-carrier protein] + CO2 + Acyl-carrier protein (R02768, EC 2.3.1.179). Catalysed by 3-oxoacyl-[acyl-carrier-protein] synthase II: CSG_15010.
- 3-Oxoacyl-[acyl-carrier protein] <=> (3R)-3-Hydroxyacyl-[acyl-carrier protein]. (3R)-3-Hydroxyacyl-[acyl-carrier protein] + NADP+ <=> 3-Oxoacyl-[acyl-carrier protein] + NADPH + H+ (R02767, EC 1.1.1.100). Catalysed by 3-oxoacyl-[acyl-carrier protein] reductase: CSG_14990.
- (3R)-3-Hydroxyacyl-[acyl-carrier protein] <=> trans-2,3-Dehydroacyl-[acyl-carrier protein]. (3R)-3-Hydroxyacyl-[acyl-carrier protein] <=> trans-2,3-Dehydroacyl-[acyl-carrier protein] + H2O (R10208, EC 4.2.1.59). Catalysed by 3-hydroxyacyl-[acyl-carrier-protein] dehydratase: CSG_3940.
- trans-2,3-Dehydroacyl-[acyl-carrier protein] <=> Acyl-[acyl-carrier protein]. Acyl-[acyl-carrier protein] + NAD+ <=> trans-2,3-Dehydroacyl-[acyl-carrier protein] + NADH + H+ (R01403, EC 1.3.1.9). Catalysed by enoyl-[acyl-carrier protein] reductase I: CSG_15660.
- trans-2,3-Dehydroacyl-[acyl-carrier protein] <=> Acyl-[acyl-carrier protein]. Acyl-[acyl-carrier protein] + NADP+ <=> trans-2,3-Dehydroacyl-[acyl-carrier protein] + NADPH + H+ (R01404, EC 1.3.1.10). Catalysed by enoyl-[acyl-carrier protein] reductase I: CSG_15660.
- Hexadecanoyl-[acp] + Malonyl-[acyl-carrier protein] => 3-Oxostearoyl-[acp]. Hexadecanoyl-[acp] + Malonyl-[acyl-carrier protein] <=> 3-Oxostearoyl-[acp] + Acyl-carrier protein + CO2 (R07762, EC 2.3.1.179). Catalysed by 3-oxoacyl-[acyl-carrier-protein] synthase II: CSG_15010.
- 3-Oxostearoyl-[acp] <=> (3R)-3-Hydroxyoctadecanoyl-[acyl-carrier protein]. 3-Oxostearoyl-[acp] + NADPH + H+ <=> (3R)-3-Hydroxyoctadecanoyl-[acyl-carrier protein] + NADP+ (R07763, EC 1.1.1.100). Catalysed by 3-oxoacyl-[acyl-carrier protein] reductase: CSG_14990.
- (3R)-3-Hydroxyoctadecanoyl-[acyl-carrier protein] <=> (2E)-Octadecenoyl-[acp]. (3R)-3-Hydroxyoctadecanoyl-[acyl-carrier protein] <=> (2E)-Octadecenoyl-[acp] + H2O (R07764, EC 2.3.1.-, 4.2.1.-). Catalysed by 3-hydroxyacyl-[acyl-carrier-protein] dehydratase: CSG_3940.
- (2E)-Octadecenoyl-[acp] <=> Octadecanoyl-[acyl-carrier protein]. (2E)-Octadecenoyl-[acp] + NADH + H+ <=> Octadecanoyl-[acyl-carrier protein] + NAD+ (R07765, EC 1.3.1.9). Catalysed by enoyl-[acyl-carrier protein] reductase I: CSG_15660.
- Long-chain fatty acid => Long-chain acyl-CoA. ATP + Long-chain fatty acid + CoA <=> AMP + Diphosphate + Long-chain acyl-CoA (R00390, EC 6.2.1.3). Catalysed by long-chain-fatty-acid---CoA ligase: CSG_18030.

## Compounds on the reference map, across all species
Acetyl-CoA; Malonyl-CoA; Palmitoyl-CoA; Acyl-[acyl-carrier protein]; Acyl-carrier protein; Hexadecanoic acid; Malonate; Long-chain fatty acid; 3-Oxoacyl-[acyl-carrier protein]; trans-2,3-Dehydroacyl-[acyl-carrier protein]; (9Z)-Octadecenoic acid; Oleoyl-[acyl-carrier protein]; Malonyl-[acyl-carrier protein]; (3R)-3-Hydroxyacyl-[acyl-carrier protein]; Octadecanoic acid; Decanoic acid; Dodecanoic acid; Long-chain acyl-CoA; Acetyl-[acyl-carrier protein]; Octadecanoyl-[acyl-carrier protein]; cis-Dec-3-enoyl-[acp]; But-2-enoyl-[acyl-carrier protein]; (3R)-3-Hydroxybutanoyl-[acyl-carrier protein]; (3R)-3-Hydroxydecanoyl-[acyl-carrier protein]; (3R)-3-Hydroxyoctanoyl-[acyl-carrier protein]; (3R)-3-Hydroxypalmitoyl-[acyl-carrier protein]; (3R)-3-Hydroxytetradecanoyl-[acyl-carrier protein]; Dodecanoyl-[acyl-carrier protein]; Acetoacetyl-[acp]; Butyryl-[acp]; 3-Oxohexanoyl-[acp]; (3R)-3-Hydroxyhexanoyl-[acyl-carrier protein]; trans-Hex-2-enoyl-[acp]; Hexanoyl-[acp]; 3-Oxooctanoyl-[acp]; trans-Oct-2-enoyl-[acp]; Octanoyl-[acp]; 3-Oxodecanoyl-[acp]; trans-Dec-2-enoyl-[acp]; Decanoyl-[acp]; 3-Oxododecanoyl-[acp]; (3R)-3-Hydroxydodecanoyl-[acyl-carrier protein]; trans-Dodec-2-enoyl-[acp]; 3-Oxotetradecanoyl-[acp]; trans-Tetradec-2-enoyl-[acp]; Tetradecanoyl-[acp]; 3-Oxohexadecanoyl-[acp]; trans-Hexadec-2-enoyl-[acp]; Hexadecanoyl-[acp]; Octanoic acid; Tetradecanoic acid; (9Z)-Hexadecenoic acid; 3-Oxostearoyl-[acp]; (3R)-3-Hydroxyoctadecanoyl-[acyl-carrier protein]; (2E)-Octadecenoyl-[acp]; Hexadecenoyl-[acyl-carrier protein]; Long-chain acyl-[acyl-carrier protein]; n-7 Unsaturated acyl-[acyl-carrier protein]

Name of this pathway: Fatty acid biosynthesis - Campylobacter fetus subsp. venerealis 84-112
KEGG pathway cfz00061
Class: Metabolism > Lipid metabolism

## Modules complete in this genome
- beta-Oxidation, acyl-CoA synthesis (M00086)
- Fatty acid biosynthesis, initiation (M00082)
- Fatty acid biosynthesis, elongation (M00083)

## Related pathways
- Citrate cycle (TCA cycle); Mycolic acid biosynthesis; beta-Alanine metabolism; Glycerolipid metabolism; Glycerophospholipid metabolism; Pyruvate metabolism
